# Cell wall organisation > cellulose > cellulose-hemicellulose network assembly > regulatory protein (CTL)

Organism: Utricularia gibba
Source: MapMan bin assignment (PLAZA 5.0)

Genes assigned to this bin (1):
- unitig_8.g3635

Identifier: 21.1.2.1
Parent bin: Cell wall organisation > cellulose > cellulose-hemicellulose network assembly
